K4CTP5
Organism: Solanum lycopersicum

Receptors in cell-cell communication lists:
1. K4AXL7: listed by PlantPhoneDB; from orthologs
2. K4CRU7: listed by PlantPhoneDB; from orthologs
3. K4CRU8: listed by PlantPhoneDB; from orthologs
4. K4CRU9: listed by PlantPhoneDB; from orthologs
5. K4CRV0: listed by PlantPhoneDB; from orthologs
6. K4CRZ6: listed by PlantPhoneDB; from orthologs
7. K4D1Z5: listed by PlantPhoneDB; from orthologs
8. K4DAS1: listed by PlantPhoneDB; from orthologs